A KEGG organism pathway
Organism: Glutamicibacter nicotianae (Prokaryotes > Bacteria > Actinomycetota > Glutamicibacter)
Projected from a reference pathway through KEGG orthologs, so not all of it need apply to this organism.

[Reaction sequence 1]
(1) L-Glutamate => N-Acetyl-L-glutamate. Acetyl-CoA + L-Glutamate <=> CoA + N-Acetyl-L-glutamate (R00259, EC 2.3.1.1). Catalysed by amino-acid N-acetyltransferase: QQS42_00510; glutamate N-acetyltransferase / amino-acid N-acetyltransferase: argJ (QQS42_05700).
(2) N-Acetyl-L-glutamate => N-Acetyl-L-glutamate 5-phosphate. ATP + N-Acetyl-L-glutamate <=> ADP + N-Acetyl-L-glutamate 5-phosphate (R02649, EC 2.7.2.8). Catalysed by acetylglutamate kinase: argB (QQS42_05705).
(3) N-Acetyl-L-glutamate 5-phosphate => N-Acetyl-L-glutamate 5-semialdehyde. N-Acetyl-L-glutamate 5-semialdehyde + Orthophosphate + NADP+ <=> N-Acetyl-L-glutamate 5-phosphate + NADPH + H+ (R03443, EC 1.2.1.38). Catalysed by N-acetyl-gamma-glutamyl-phosphate reductase: argC (QQS42_05695).
(4) N-Acetyl-L-glutamate 5-semialdehyde => N-Acetylornithine. N-Acetylornithine + 2-Oxoglutarate <=> N-Acetyl-L-glutamate 5-semialdehyde + L-Glutamate (R02283, EC 2.6.1.11). Catalysed by acetylornithine/N-succinyldiaminopimelate aminotransferase: QQS42_05710.
(5) N-Acetylornithine => L-Ornithine. N-Acetylornithine + H2O <=> Acetate + L-Ornithine (R00669, EC 3.5.1.16). Catalysed by acetylornithine deacetylase: argE (QQS42_07815), QQS42_16660. Alternatively: N-Acetylornithine + L-Glutamate <=> L-Ornithine + N-Acetyl-L-glutamate (R02282, EC 2.3.1.35). Catalysed by glutamate N-acetyltransferase / amino-acid N-acetyltransferase: argJ.

[Reaction sequence 2]
(1) Carbamoyl phosphate + L-Ornithine => L-Citrulline. Carbamoyl phosphate + L-Ornithine <=> Orthophosphate + L-Citrulline (R01398, EC 2.1.3.3). Catalysed by ornithine carbamoyltransferase: argF (QQS42_05715).
(2) L-Citrulline + L-Aspartate => N-(L-Arginino)succinate. ATP + L-Citrulline + L-Aspartate <=> AMP + Diphosphate + N-(L-Arginino)succinate (R01954, EC 6.3.4.5). Catalysed by argininosuccinate synthase: argG (QQS42_10345).
(3) N-(L-Arginino)succinate => L-Arginine + Fumarate. N-(L-Arginino)succinate <=> Fumarate + L-Arginine (R01086, EC 4.3.2.1). Catalysed by argininosuccinate lyase: argH (QQS42_05735).

[Reaction sequence 3 (genes listed for only part of it)]
(1) Ammonia => L-Glutamine. ATP + L-Glutamate + Ammonia <=> ADP + Orthophosphate + L-Glutamine (R00253, EC 6.3.1.2). Catalysed by glutamine synthetase: glnA (QQS42_10570), glnA (QQS42_10595), QQS42_15635.
(2) L-Glutamine => Carbamoyl phosphate. 2 ATP + L-Glutamine + HCO3- + H2O <=> 2 ADP + Orthophosphate + L-Glutamate + Carbamoyl phosphate (R00575, EC 6.3.5.5). Catalysed by carbamoyl-phosphate synthase large subunit: carB (QQS42_08625); carbamoyl-phosphate synthase small subunit: carA (QQS42_08630).
(3) Carbamoyl phosphate => L-Citrulline. Reaction R01398 (argF), as in step 1 of reaction sequence 2.
(4) L-Citrulline => N-(L-Arginino)succinate. Reaction R01954 (argG), as in step 2 of reaction sequence 2.
(5) N-(L-Arginino)succinate => L-Arginine. Reaction R01086 (argH), as in step 3 of reaction sequence 2.
(6) L-Arginine => CO2 + Ammonia. Reaction R13308. No gene is listed for this step.

[Further reactions]
N-Acetyl-L-citrulline => L-Citrulline. N-Acetyl-L-citrulline + H2O <=> Acetate + L-Citrulline (R09107, EC 3.5.1.16). Catalysed by acetylornithine deacetylase: argE, QQS42_16660.
L-Glutamate <=> Ammonia. L-Glutamate + NAD+ + H2O <=> 2-Oxoglutarate + Ammonia + NADH + H+ (R00243, EC 1.4.1.2). Catalysed by glutamate dehydrogenase: QQS42_10755.
L-Glutamate <=> Ammonia. L-Glutamate + NADP+ + H2O <=> 2-Oxoglutarate + Ammonia + NADPH + H+ (R00248, EC 1.4.1.4). Catalysed by glutamate dehydrogenase (NADP+): gdhA (QQS42_12545).
L-Glutamine => Ammonia. L-Glutamine + H2O <=> L-Glutamate + Ammonia (R00256, EC 3.5.1.2, 6.3.5.5). Catalysed by glutaminase: glsA (QQS42_15065), QQS42_15855; carbamoyl-phosphate synthase large subunit: carB; carbamoyl-phosphate synthase small subunit: carA; phosphoribosylformylglycinamidine synthase subunit PurQ / glutaminase: purQ (QQS42_01520).
2-Oxoglutarate => L-Glutamate. L-Alanine + 2-Oxoglutarate <=> Pyruvate + L-Glutamate (R00258, EC 2.6.1.2). Catalysed by alanine-synthesizing transaminase: QQS42_11470.
2-Oxoglutarate => L-Glutamate. L-Aspartate + 2-Oxoglutarate <=> Oxaloacetate + L-Glutamate (R00355, EC 2.6.1.1). Catalysed by aspartate aminotransferase: QQS42_11935.

The pathway described above: Arginine biosynthesis - Glutamicibacter nicotianae
KEGG pathway gnc00220
Class: Metabolism > Amino acid metabolism

[Modules complete in this genome]
Ornithine biosynthesis, glutamate => ornithine (M00028)
Arginine biosynthesis, ornithine => arginine (M00844)
